Protein modification > glycosylation > N-linked glycosylation > oligosaccharyl transferase (OST) complex > component OST3/6
Saccharum spontaneum, MapMan bin assignment (PLAZA 5.0)

Identifier: 18.1.1.5.3
Parent bin: Protein modification > glycosylation > N-linked glycosylation > oligosaccharyl transferase (OST) complex

Genes assigned to this bin (2):
- Sspon.01G0022020-1A
- Sspon.01G0022020-2B
